KDM8
Organism: Homo sapiens
Evidence: text mining, prediction, high-throughput screens or automatic expansion of pathway diagrams; not curated as such by hand
Identifier: Q8N371
Protein name: Bifunctional peptidase and arginyl-hydroxylase JMJD5

Text-mined or predicted regulation:
- KDM4C (Lysine-specific demethylase 4C) acts on KDM8 [REACH; PMID 31766290]
- MBD2 (Methyl-CpG-binding domain protein 2) induces transcription of KDM8 [ExTRI; PMID 22402282, 23714058]
- Transcription factors without a cited paper, each regulates transcription of KDM8: CEBPA [JASPAR, PAZAR, DoRothEA confidence C]; CTCF, E2F1, EGR1, ESR1, ETS1, FOXA1, GATA3, STAT1, TAL1, TFAP2C, ZNF263 [PAZAR, DoRothEA confidence D]; HNF4A [HOCOMOCO, JASPAR, PAZAR, DoRothEA confidence C]; NR2C2, NRF1, SRF [ENCODE-proximal]; RUNX1 [HOCOMOCO, PAZAR, DoRothEA confidence C]
- Phosphorylation at Ser241 by KDM4C [REACH; PMID 31766290]